# ephb4
Organism: Xenopus tropicalis

Ligands in cell-cell communication lists:
efna4: listed by ConnectomeDB2025; inferred from the human pair; PMID 22568954
efnb1: listed by ConnectomeDB2025; inferred from the human pair; PMID 22568954, 28408722
efnb2: listed by ConnectomeDB2025; inferred from the human pair; PMID 12051776, 16357318, 22568954, 24348920, 7534404, 9718367
efnb3: listed by ConnectomeDB2025; inferred from the human pair; PMID 22568954, 8755474
epo: listed by ConnectomeDB2025; inferred from the human pair; PMID 26481148